Organism: Physcomitrium patens
Source: MapMan bin assignment (MapMan store resource 542)

Sulfate transporter (5):
pp3c1_3500v3.1 pp3c22_8860v3.1 pp3c2_30230v3.1 pp3c6_24660v3.1 pp3c7_17790v3.1

Molybdate transporter (2):
pp3c19_16800v3.1, pp3c2_20160v3.1

MapMan bin: Solute transport > carrier-mediated transport > APC superfamily > SulP family
Identifier: 24.2.3.1
Parent bin: Solute transport > carrier-mediated transport > APC superfamily
Child terms with annotated genes: Solute transport > carrier-mediated transport > APC superfamily > SulP family > sulfate transporter (SULTR) (5); Solute transport > carrier-mediated transport > APC superfamily > SulP family > molybdate transporter (MOT) (2)
